A KEGG organism pathway
Organism: Vibrio chaetopteri (Prokaryotes > Bacteria > other Gammaproteobacteria > Vibrio)
Projected from a reference pathway through KEGG orthologs, so not all of it need apply to this organism.

## Reactions
* Phosphonoacetaldehyde => Acetaldehyde. Phosphonoacetaldehyde + H2O <=> Acetaldehyde + Orthophosphate (R00747, EC 3.11.1.1). Catalysed by phosphonoacetaldehyde hydrolase: phnX (PG915_17460).
* 2-Aminoethylphosphonate => Phosphonoacetaldehyde. 2-Aminoethylphosphonate + Pyruvate <=> Phosphonoacetaldehyde + L-Alanine (R04152, EC 2.6.1.37). Catalysed by 2-aminoethylphosphonate-pyruvate transaminase: phnW (PG915_17450).
* (1R)-(2-Amino-1-hydroxyethyl)phosphonate => Phosphonoacetaldehyde. (1R)-(2-Amino-1-hydroxyethyl)phosphonate <=> Phosphonoacetaldehyde + Ammonia (R13195, EC 4.3.1.33). Catalysed by (R)-1-hydroxy-2-aminoethylphosphonate ammonia-lyase: PG915_17455.

The pathway described above: Phosphonate and phosphinate metabolism - Vibrio chaetopteri
KEGG pathway vck00440
Class: Metabolism > Metabolism of other amino acids
